# RNA biosynthesis > RNA polymerase II-dependent transcription > transcription co-activation > TFIId complex > component TAF11

Organism: Solanum lycopersicum
Source: MapMan bin assignment (PLAZA 5.0)

Genes assigned to this bin (2):
- LOC101252686 (transcription initiation factor TFIID subunit 11)
- Solyc05g018120.2

Identifier: 15.3.4.2.7
Parent bin: RNA biosynthesis > RNA polymerase II-dependent transcription > transcription co-activation > TFIId complex
